IMP biosynthesis via de novo pathway in Prochlorococcus marinus str. NATL2A

Class: Purine metabolism. Proteins placed by automatic annotation (unreviewed entries).

Sub-pathway: N(1)-(5-phospho-D-ribosyl)glycinamide from 5-phospho-alpha-D-ribose 1-diphosphate
Step 1 of 2: amidophosphoribosyltransferase (EC 2.4.2.14). Genes: purF (PMN2A_1331, Q46I58)
  5-phospho-beta-D-ribosylamine + L-glutamate + diphosphate = 5-phospho-alpha-D-ribose 1-diphosphate + L-glutamine + H2O [RHEA:14905]
Step 2 of 2: phosphoribosylamine--glycine ligase (EC 6.3.4.13). Genes: purD (PMN2A_0911, Q46JC6)
  5-phospho-beta-D-ribosylamine + glycine + ATP = N(1)-(5-phospho-beta-D-ribosyl)glycinamide + ADP + phosphate + H(+) [RHEA:17453]

Sub-pathway: N(2)-formyl-N(1)-(5-phospho-D-ribosyl)glycinamide from N(1)-(5-phospho-D-ribosyl)glycinamide (10-formyl THF route)
Step 1 of 1: phosphoribosylglycinamide formyltransferase 1 (EC 2.1.2.2). Genes: purN (PMN2A_0319, Q46L17)
  N(1)-(5-phospho-beta-D-ribosyl)glycinamide + (6R)-10-formyltetrahydrofolate = N(2)-formyl-N(1)-(5-phospho-beta-D-ribosyl)glycinamide + (6S)-5,6,7,8-tetrahydrofolate + H(+) [RHEA:15053]

Sub-pathway: 5-amino-1-(5-phospho-D-ribosyl)imidazole from N(2)-formyl-N(1)-(5-phospho-D-ribosyl)glycinamide
Step 1 of 2: phosphoribosylformylglycinamidine synthase (EC 6.3.5.3). Genes: purS (PMN2A_0186, Q46LF0)
  N(2)-formyl-N(1)-(5-phospho-beta-D-ribosyl)glycinamide + L-glutamine + ATP + H2O = 2-formamido-N(1)-(5-O-phospho-beta-D-ribosyl)acetamidine + L-glutamate + ADP + phosphate + H(+) [RHEA:17129]

Sub-pathway: 5-amino-1-(5-phospho-D-ribosyl)imidazole-4-carboxylate from 5-amino-1-(5-phospho-D-ribosyl)imidazole (N5-CAIR route)
Step 1 of 2: 5-(carboxyamino)imidazole ribonucleotide synthase (EC 6.3.4.18). Genes: purK (PMN2A_0117, Q46LL9)
  5-amino-1-(5-phospho-beta-D-ribosyl)imidazole + hydrogencarbonate + ATP = 5-carboxyamino-1-(5-phospho-D-ribosyl)imidazole + ADP + phosphate + 2 H(+) [RHEA:19317]
Step 2 of 2: 5-(carboxyamino)imidazole ribonucleotide mutase (EC 5.4.99.18). Genes: purE (PMN2A_1534, Q46HK6)
  5-carboxyamino-1-(5-phospho-D-ribosyl)imidazole + H(+) = 5-amino-1-(5-phospho-D-ribosyl)imidazole-4-carboxylate [RHEA:13193]

Sub-pathway: 5-amino-1-(5-phospho-D-ribosyl)imidazole-4-carboxamide from 5-amino-1-(5-phospho-D-ribosyl)imidazole-4-carboxylate
Step 2 of 2: adenylosuccinate lyase (EC 4.3.2.2). Genes: PMN2A_0996 (Q46J42)
  (2S)-2-[5-amino-1-(5-phospho-beta-D-ribosyl)imidazole-4-carboxamido]succinate = 5-amino-1-(5-phospho-beta-D-ribosyl)imidazole-4-carboxamide + fumarate [RHEA:23920]
  N(6)-(1,2-dicarboxyethyl)-AMP = fumarate + AMP [RHEA:16853]

Sub-pathway: formate from 10-formyl-5,6,7,8-tetrahydrofolate
Step 1 of 1: formyltetrahydrofolate deformylase (EC 3.5.1.10). Genes: purU (PMN2A_1311, Q46I78)
  (6R)-10-formyltetrahydrofolate + H2O = (6S)-5,6,7,8-tetrahydrofolate + formate + H(+) [RHEA:19833]
